Organism: Mus musculus
Source: Rat Genome Database disease ontology annotations
Evidence codes: ISO sequence orthology

Genes annotated directly (5):
- Ercc2 (excision repair cross-complementing rodent repair deficiency, complementation group 2): ISO from ClinVar PMID:19931493
- Snrpe (small nuclear ribonucleoprotein E): ISO PMID:23246290
- Apcdd1 (adenomatosis polyposis coli down-regulated 1): ISO from OMIM; ISO from ClinVar PMID:10878665; ISO from CTD PMID:20393562
- Cdh3 (cadherin 3): ISO from ClinVar
- Lpar6 (lysophosphatidic acid receptor 6): ISO from CTD PMID:18297070

Disease: hypotrichosis 1
A hypotrichosis that has material basis in a autosomal dominant mutation of the APCDD1 gene on chromosome 18p11.22.
Identifier: DOID:0110698
Synonyms: APCDD1-RELATED CONDITION; hereditary generalized hypotrichosis simplex; hereditary generelized hypotrichosis simplex; hereditary hypotrichosis simplex; HHS; HTS
Parent terms: is a autosomal dominant disease; is a hypotrichosis
